A KEGG organism pathway
Organism: Electrophorus electricus (electric eel) (Eukaryotes > Animals > Fishes > Gymnotiformes)
Derived from the reference map by orthology, which does not show that the pathway is active here.

## Genes
  gtf2a1 (113571704): transcription initiation factor IIA subunit 1 isoform X1 [K03122]
  gtf2a1l (113591107): TFIIA-alpha and beta-like factor [K03122]
  gtf2a2 (113567564): transcription initiation factor IIA subunit 2 [K03123]
  gtf2b (113588237): transcription initiation factor IIB isoform X1 [K03124]
  tbp (113582045): TATA-box-binding protein [K03120]
  tbpl2 (113579346): TATA box-binding protein-like protein 2 [K03120]
  tbpl1 (113591529): TATA box-binding protein-like protein 1 [K03120]
  taf1 (113592136): transcription initiation factor TFIID subunit 1-like [K03125; EC 2.3.1.48, 2.7.11.1]
  taf2 (113578465): transcription initiation factor TFIID subunit 2 isoform X1 [K03128]
  taf7 (113580365): transcription initiation factor TFIID subunit 7 [K03132]
  taf8 (113576400): transcription initiation factor TFIID subunit 8 [K14649]
  taf3 (113587892): LOW QUALITY PROTEIN: transcription initiation factor TFIID subunit 3 [K14650]
  taf10 (113581074): transcription initiation factor TFIID subunit 10 [K03134]
  taf5 (113574600): transcription initiation factor TFIID subunit 5 [K03130]
  taf5l (113579649): LOW QUALITY PROTEIN: TAF5-like RNA polymerase II p300/CBP-associated factor-associated factor 65 kDa subunit 5L [K03130]
  taf4 (113585673): transcription initiation factor TFIID subunit 4-like [K03129]
  taf4b (113586776): transcription initiation factor TFIID subunit 4-like [K03129]
  taf4l (113579736): transcription initiation factor TFIID subunit 4-like isoform X1 [K03129]
  113589300: transcription initiation factor TFIID subunit 4-like [K03129]
  113584288: LOW QUALITY PROTEIN: transcription initiation factor TFIID subunit 4-like [K03129]
  taf12 (113572210): transcription initiation factor TFIID subunit 12 [K03126]
  taf6 (113573714): transcription initiation factor TFIID subunit 6 [K03131]
  taf6l (113581839): TAF6-like RNA polymerase II p300/CBP-associated factor-associated factor 65 kDa subunit 6L isoform X1 [K03131]
  taf9 (113571278): transcription initiation factor TFIID subunit 9-like [K14535]
  taf11 (113587799): transcription initiation factor TFIID subunit 11 [K03135]
  taf13 (113569965): transcription initiation factor TFIID subunit 13 [K03127]
  gtf2e1 (113592244): general transcription factor IIE subunit 1 [K03136]
  gtf2e2 (113587701): transcription initiation factor IIE subunit beta [K03137]
  gtf2f1 (113586746): general transcription factor IIF subunit 1 [K03138]
  gtf2f2b (113577105): general transcription factor IIF subunit 2-like [K03139; EC 5.6.2.-]
  gtf2f2a (113577115): general transcription factor IIF subunit 2 isoform X1 [K03139; EC 5.6.2.-]
  gtf2h1 (113583560): general transcription factor IIH subunit 1 [K03141]
  gtf2h2 (113583510): general transcription factor IIH subunit 2-like protein [K03142]
  gtf2h3 (113576917): general transcription factor IIH subunit 3 isoform X1 [K03143]
  gtf2h4 (113583415): general transcription factor IIH subunit 4 [K03144]
  113569258: general transcription factor IIH subunit 4-like [K03144]
  ercc3 (113584098): general transcription and DNA repair factor IIH helicase subunit XPB [K10843; EC 5.6.2.4]
  ercc2 (113569696): general transcription and DNA repair factor IIH helicase subunit XPD [K10844; EC 5.6.2.3]
  gtf2h5 (113570586): general transcription factor IIH subunit 5 [K10845]
  cdk7 (113574991): cyclin-dependent kinase 7 [K02202; EC 2.7.11.22, 2.7.11.23]
  mnat1 (113576236): CDK-activating kinase assembly factor MAT1 isoform X1 [K10842]
  ccnh (113572896): cyclin-H isoform X1 [K06634]

This pathway is Basal transcription factors - Electrophorus electricus (electric eel).
KEGG pathway eee03022
Class: Genetic Information Processing > Transcription

## Related pathways
  RNA polymerase; Nucleotide excision repair
